One subsystem of 2763672.3 (emmamglass/ProbioticsAndWomensHealth), a genome-scale metabolic model of Simiaoa sunii: 10 reactions and 12 genes.
The model file names no subsystems; reactions are grouped by the subsystem or pathway that their identifiers have in BiGG, VMH, KEGG or MetaCyc, so a group may be only a fragment of its pathway.
Identifiers like bce:BC4378 are KEGG genes, often of other species, which seem to stand in for this genome's matching genes.

- S-Adenosyl-L-methionine + Caffeoyl-CoA <-> S-Adenosyl-homocysteine + Feruloyl-CoA + H+ in the cytosol. Caffeoyl-CoA O-methyltransferase (EC 2.1.1.104), encoded by bce:BC4378.
- L-Glutamate + Phenylpyruvate <-> 2-Oxoglutarate + L-Phenylalanine in the cytosol. Phenylalanine Transaminase (EC 2.6.1.1, 2.6.1.5, 2.6.1.57), encoded by mdv:C5Q96_00430 or rho:RHOM_10925 or stea:C0679_15185.
- O2 + L-Phenylalanine -> 2-Phenylacetamide + H2O + CO2 in the cytosol. L-Phenylalanine:oxygen 2-oxidoreductase (decarboxylating) (EC 1.11.1.21, 1.11.1.7, 1.13.12.9), no gene assigned.
- 2-Phenylacetamide + H2O + H+ <-> NH3 + PACT in the cytosol. 2-phenylacetamide amidohydrolase (EC 3.5.1.4), encoded by lagg:B0E33_10030 or vei:Veis_0353.
- PACT + ATP + CoA -> Phenylacetyl-CoA + PPi + AMP + 2 H+ in the cytosol. Phenylacetate-Coa Ligase (EC 6.2.1.30), encoded by dov:DSCO28_35770 or dba:Dbac_1405 or dalk:DSCA_28400.
- (E)-Cinnamate + NADH + H+ <-> Phenylpropanoate + NAD in the cytosol. Phenylpropanoate:NAD+ delta2-oxidoreductase (EC 1.3.1.31), encoded by bpb:bpr_I1977.
- 2-Hydroxy-6-ketononatrienedioate + H2O -> Oxopent-4-enoate + H+ + Fumarate in the cytosol. 2-hydroxy-6-ketononotrienedioate hydrolase (EC 3.7.1.-, 3.7.1.14), encoded by rut:FIU92_00360.
- 2-Hydroxy-6-oxonona-2,4-diene-1,9-dioate + H2O -> Succinate + H+ + Oxopent-4-enoate in the cytosol. 2-Hydroxy-6-Oxonona-2,4-Diene-1,9-Dioate Succinylhydrolase (EC 3.7.1.-, 3.7.1.14), encoded by rut:FIU92_00360.
- (3S)-3-Hydroxyadipyl-CoA + NAD <-> 3-Oxoadipyl-CoA + NADH + H+ in the cytosol. 3-Hydroxyadipyl-Coa Dehydrogenase (EC 1.1.1.157, 1.1.1.35), encoded by coo:CCU_27770.
- Acetyl-CoA + Succinyl-CoA <-> 3-Oxoadipyl-CoA + CoA in the cytosol. Succinyl-CoA:acetyl-CoA C-acyltransferase (EC 2.3.1.-, 2.3.1.16, 2.3.1.174), no gene assigned.

Subsystem: Phenylalanine metabolism